# Cationic antimicrobial peptide (CAMP) resistance - Pectobacterium peruviense
KEGG pathway ppeu01503
Organism: Pectobacterium peruviense (Prokaryotes > Bacteria > Enterobacteria > Pectobacterium)
The steps and any description are KEGG's general ones. This genome's genes are matched to them by orthology.
Class: Human Diseases > Drug resistance: antimicrobial

[Interactions and regulation (reference wiring, genes placed by orthology)]
  C18G peptide activates phoQ.
  phoQ activates phoP.
  phoP induces expression of pagP, arnB, arnC, arnA, arnD, arnT, arnE and arnF.
  DUT67_13220 [prtC] inhibits LL-37.
  pmrB activates pmrA.
  pmrA induces expression of arnB, arnC, arnA, arnD, arnT, arnE, arnF and eptA.
  sapA binds sapB.
  sapD binds sapB.
  sapF binds sapC.
  nlpE activates cpxA.
  cpxA activates cpxR.
  cpxR induces expression of amiB/amiC, DUT67_08855 [ldtA_B_C_E], degP, dsbA and ppiA.
  DUT67_16410 [acrA] binds DUT67_16415 [acrB].
  The complex of DUT67_16410 [acrA] + DUT67_16415 [acrB] binds tolC/DUT67_02765 [tolC]/DUT67_19825 [tolC].
  lpxA activates KDO2-lipid A.
  DUT67_06880 [dltD] binds DUT67_06890 [dltB].
  DUT67_06900 [dltC] binds D-Alanine.

[Genes]
  phoQ (DUT67_11780): (GenBank) two-component system sensor histidine kinase PhoQ [K07637; EC 2.7.13.3]
  phoP (DUT67_11775): (GenBank) two-component system response regulator PhoP [K07660]
  eptB (DUT67_21790): (GenBank) kdo(2)-lipid A phosphoethanolamine 7''-transferase [K12975; EC 2.7.8.42]
  pagP (DUT67_21135): (GenBank) lipid IV(A) palmitoyltransferase PagP [K12973; EC 2.3.1.251]
  arnB (DUT67_06795): (GenBank) UDP-4-amino-4-deoxy-L-arabinose aminotransferase [K07806; EC 2.6.1.87]
  arnC (DUT67_06800): (GenBank) undecaprenyl-phosphate 4-deoxy-4-formamido-L-arabinose transferase [K10012; EC 2.4.2.53]
  arnA (DUT67_06805): (GenBank) bifunctional UDP-4-amino-4-deoxy-L-arabinose formyltransferase/UDP-glucuronic acid oxidase ArnA [K10011; EC 2.1.2.13, 1.1.1.305]
  arnD (DUT67_06810): (GenBank) 4-deoxy-4-formamido-L-arabinose-phosphoundecaprenol deformylase [K13014; EC 3.5.1.-]
  arnT (DUT67_06815): (GenBank) lipid IV(A) 4-amino-4-deoxy-L-arabinosyltransferase [K07264; EC 2.4.2.43]
  arnE (DUT67_06820): (GenBank) 4-amino-4-deoxy-L-arabinose-phosphoundecaprenol flippase subunit ArnE [K12962]
  arnF (DUT67_06825): (GenBank) 4-amino-4-deoxy-L-arabinose-phosphoundecaprenol flippase subunit ArnF [K12963]
  pmrB (DUT67_02215): (GenBank) two-component system sensor histidine kinase PmrB [K07643; EC 2.7.13.3]
  pmrA (DUT67_02220): (GenBank) two-component system response regulator PmrA [K07771]
  eptA (DUT67_02225): (GenBank) phosphoethanolamine transferase EptA [K03760; EC 2.7.8.43]
  sapA (DUT67_09420): (GenBank) ABC transporter substrate-binding protein SapA [K19226]
  sapB (DUT67_09415): (GenBank) putrescine export ABC transporter permease SapB [K19227]
  sapC (DUT67_09410): (GenBank) putrescine export ABC transporter permease SapC [K19228]
  sapD (DUT67_09405): (GenBank) putrescine export ABC transporter ATP-binding protein SapD [K19229]
  sapF (DUT67_09400): (GenBank) putrescine export ABC transporter ATP-binding protein SapF [K19230]
  DUT67_13220: serralysin family metalloprotease [K01406; EC 3.4.24.40]
  nlpE (DUT67_16950): (GenBank) envelope stress response activation lipoprotein NlpE [K06079]
  cpxA (DUT67_00675): (GenBank) envelope stress sensor histidine kinase CpxA [K07640; EC 2.7.13.3]
  cpxR (DUT67_00680): (GenBank) envelope stress response regulator transcription factor CpxR [K07662]
  amiB (DUT67_02805): (GenBank) N-acetylmuramoyl-L-alanine amidase AmiB [K01448; EC 3.5.1.28]
  amiC (DUT67_17225): (GenBank) N-acetylmuramoyl-L-alanine amidase AmiC [K01448; EC 3.5.1.28]
  DUT67_08855: L,D-transpeptidase family protein [K19236]
  degP (DUT67_05920): (GenBank) serine endoprotease DegP [K04771; EC 3.4.21.107]
  dsbA (DUT67_21895): (GenBank) thiol:disulfide interchange protein DsbA [K03673; EC 1.8.4.15]
  ppiA (DUT67_02085): (GenBank) peptidylprolyl isomerase A [K03767; EC 5.2.1.8]
  DUT67_16410: efflux RND transporter periplasmic adaptor subunit [K03585]
  DUT67_16415: efflux RND transporter permease subunit [K18138]
  DUT67_02765: TolC family protein [K12340]
  DUT67_19825: TolC family protein [K12340]
  tolC (DUT67_20290): (GenBank) outer membrane channel protein TolC [K12340]
  lpxA (DUT67_17000): (GenBank) acyl-ACP--UDP-N-acetylglucosamine O-acyltransferase [K00677; EC 2.3.1.129]
  DUT67_06895: AMP-binding protein [K03367; EC 6.1.1.13]
  DUT67_06890: MBOAT family O-acyltransferase [K03739]
  DUT67_06900: acyl carrier protein [K14188; EC 6.1.1.13]
  DUT67_06880: D-alanyl-lipoteichoic acid biosynthesis protein DltD [K03740]
